Organism: Trochodendron aralioides
Source: MapMan bin assignment (PLAZA 5.0)

Genes assigned to this bin (2):
- TAR369G0466
- TAR636G2673

MapMan bin: Cytoskeleton organisation > microtubular network > microtubule Tubulin heterodimer formation > gamma-Tubulin Ring Complex (gamma-TuRC) > regulatory component GCP-WD/NEDD1
Identifier: 20.1.2.1.7
Parent bin: Cytoskeleton organisation > microtubular network > microtubule Tubulin heterodimer formation > gamma-Tubulin Ring Complex (gamma-TuRC)
